Path2Models BMID000000142399: Starch and sucrose metabolism
Organism: Azospirillum brasilense Sp245
28 reactions and 30 genes.
The model assigns no subsystems; reactions are grouped by the KEGG pathway of their KEGG reaction, so a group may be only a fragment of its pathway. Arrows are two-way because the pipeline did not curate directions.

reaction | equation | compartment | EC | gene rule | PMID
alpha-D-Glucose 6-phosphate ketol-isomerase | beta-D-fructofuranose 6-phosphate(2-) <-> alpha-D-glucose 6-phosphate(2-) | intracellular | 5.3.1.9 | AZOBR_70008 | -
alpha-D-Glucose 1-phosphate 1,6-phosphomutase | alpha-D-glucose 6-phosphate(2-) <-> alpha-D-glucose 1-phosphate(2-) | intracellular | 5.4.2.10, 5.4.2.2, 5.4.2.5, 5.4.2.6, 5.4.2.8 | AZOBR_30019 | -
UTP:alpha-D-glucose-1-phosphate uridylyltransferase | H(+) + diphosphate(3-) + UDP-D-glucose(2-) <-> H(+) + UTP (3-) + alpha-D-glucose 1-phosphate(2-) | intracellular | 2.7.7.9 | AZOBR_p440128 | -
UDP-glucose glucophosphohydrolase | H2O + UDP-D-glucose(2-) <-> 2 H(+) + UMP(2-) + alpha-D-glucose 1-phosphate(2-) | intracellular | 3.6.1.45, 3.6.1.8, 3.6.1.9 | AZOBR_p110027 | -
ATP:alpha-D-glucose-1-phosphate adenylyltransferase | H(+) + ATP + alpha-D-glucose 1-phosphate(2-) <-> diphosphate(3-) + ADP-D-glucose | intracellular | 2.7.7.27 | AZOBR_10178 | -
ADP-glucose:1,4-alpha-D-glucan 4-alpha-D-glucosyltransferase | linear maltodextrin + ADP <-> ADP-D-glucose + linear maltodextrin | intracellular | 2.4.1.21 | AZOBR_10179 | -
1,4-alpha-D-Glucan:1,4-alpha-D-glucan 6-alpha-D-(1,4-alpha-D-glucano)-transferase | linear maltodextrin <-> starch | intracellular | 2.4.1.18 | AZOBR_140107 | -
1,4-alpha-D-Glucan glucanohydrolase | starch <-> starch + H2O | intracellular | 3.2.1.1 | AZOBR_140106 or AZOBR_40417 | -
1,4-alpha-D-Glucan:orthophosphate alpha-D-glucosyltransferase | linear maltodextrin + alpha-D-glucose 1-phosphate(2-) <-> starch + phosphate | intracellular | 2.4.1.1 | AZOBR_190015 or AZOBR_p110080 | -
R09995 | alpha,alpha-trehalose <-> starch | intracellular | - | AZOBR_140110 or AZOBR_190016 or AZOBR_p1120007 or AZOBR_p140016 | -
1,4-alpha-D-Glucan:1,4-alpha-D-glucan 4-alpha-D-glycosyltransferase | maltose <-> D-glucopyranose + linear maltodextrin | intracellular | 2.4.1.25 | AZOBR_140112 or AZOBR_p280055 or AZOBR_p310247 | -
alpha-maltose 1-phosphate:(1->4)-alpha-D-glucan 4-alpha-D-maltosyltransferase | linear maltodextrin + phosphate <-> alpha-maltose 1-phosphate + linear maltodextrin | intracellular | 2.4.99.16 | AZOBR_100146 | -
ATP:alpha-D-glucose 6-phosphotransferase | H(+) + alpha-D-glucose 6-phosphate(2-) + ADP <-> ATP + alpha-D-glucose | intracellular | 2.7.1.1, 2.7.1.2 | AZOBR_70092 | -
sucrose alpha-glucohydrolase | sucrose + H2O <-> beta-D-fructofuranose + alpha-D-glucose | intracellular | 3.2.1.20, 3.2.1.21, 3.2.1.22, 3.2.1.26, 3.2.1.48 | AZOBR_p280055 or AZOBR_p310247 | -
D-Glucoside glucohydrolase | H2O + D-glucoside <-> a primary alcohol + alpha-D-glucose | intracellular | 3.2.1.21 | AZOBR_p280134 or AZOBR_p280136 | -
beta-D-glucuronoside glucuronosohydrolase | acceptor beta-D-glucuronoside + H2O <-> D-glucopyranuronate + a primary alcohol | intracellular | 3.2.1.31 | AZOBR_p310252 | -
maltose glucohydrolase | maltose + H2O <-> 2 alpha-D-glucose | intracellular | 3.2.1.20 | AZOBR_p280055 or AZOBR_p310247 or AZOBR_140112 | -
alpha-D-Glucose 6-phosphate phosphohydrolase | H2O + alpha-D-glucose 6-phosphate(2-) <-> phosphate + alpha-D-glucose | intracellular | 3.1.3.9 | AZOBR_70092 | -
ATP:D-fructose 6-phosphotransferase | H(+) + ADP + beta-D-fructofuranose 6-phosphate(2-) <-> beta-D-fructofuranose + ATP | intracellular | 2.7.1.1, 2.7.1.4 | AZOBR_160049 | -
UDPglucose:D-glucose-6-phosphate 1-alpha-D-glucosyltransferase | H(+) + UDP + alpha,alpha-trehalose 6-phosphate(2-) <-> alpha-D-glucose 6-phosphate(2-) + UDP-D-glucose(2-) | intracellular | 2.4.1.15 | AZOBR_70093 | -
UDP-glucose:NAD+ 6-oxidoreductase | H2O + UDP-D-glucose(2-) + 2 NAD(+) <-> 3 H(+) + 2 NADH(2-) + UDP-alpha-D-glucuronate(3-) | intracellular | 1.1.1.22 | AZOBR_p60068 | -
UDP-glucuronate 4-epimerase | UDP-alpha-D-galacturonate <-> UDP-alpha-D-glucuronate(3-) | intracellular | 5.1.3.6 | AZOBR_140024 | -
UDP-glucose:glycogen 4-alpha-D-glucosyltransferase | UDP + Cellulose <-> UDP-D-glucose(2-) + Cellulose | intracellular | 2.4.1.12 | AZOBR_p310029 | -
1,4-beta-D-Glucan glucohydrolase | H2O + Cellulose <-> beta-D-glucose + Cellulose | intracellular | 3.2.1.21 | AZOBR_p280134 or AZOBR_p280136 | -
cellobiose glucohydrolase | H2O + cellobiose <-> 2 beta-D-glucose | intracellular | 3.2.1.21 | AZOBR_p280134 or AZOBR_p280136 | -
1,4-(1,3;1,4)-beta-D-Glucan 4-glucanohydrolase | H2O + Cellulose <-> cellobiose + Cellulose | intracellular | 3.2.1.4, 3.2.1.91 | AZOBR_p1110164 | -
Trehalose-6-phosphate phosphohydrolase | H2O + alpha,alpha-trehalose 6-phosphate(2-) <-> alpha,alpha-trehalose + phosphate | intracellular | 3.1.3.12 | AZOBR_160045 | -
Maltose alpha-D-glucosylmutase | alpha,alpha-trehalose <-> maltose | intracellular | 5.4.99.16, 5.4.99.6 | AZOBR_140106 or AZOBR_40417 | -